# Cell cycle organisation > cell cycle control > regulation > regulatory factor (FBL17)

Organism: Brassica oleracea
Source: MapMan bin assignment (PLAZA 5.0)

Genes assigned to this bin (2):
- BolC4t25368H
- BolC8t50591H

Identifier: 13.1.2.5
Parent bin: Cell cycle organisation > cell cycle control > regulation
